Organism: Allocoprococcus comes. Proteins placed by automatic annotation (unreviewed entries).

Sub-pathway: D-alanine from L-alanine
Step 1 of 1: alanine racemase (EC 5.1.1.1). Genes: alr (DWX03_03560, A0A412QLX4)
  L-alanine = D-alanine [RHEA:20249]

Pathway: D-alanine biosynthesis (amino-acid biosynthesis) in Allocoprococcus comes.
